Sphingolipid metabolism - Bison bison bison (American bison)
KEGG pathway bbis00600
Organism: Bison bison bison (American bison) (Eukaryotes > Animals > Mammals > Artiodactyla)
Genes are placed on KEGG's reference pathway by orthology. The organism may not use every step.
Class: Metabolism > Lipid metabolism

Sphingosine biosynthesis (module M00099, complete in this genome)
1) Palmitoyl-CoA => 3-Dehydrosphinganine. Palmitoyl-CoA + L-Serine <=> 3-Dehydrosphinganine + CoA + CO2 (R01281, EC 2.3.1.50). Catalysed by serine palmitoyltransferase: SPTLC1 (104985683), SPTLC2 (104991789), SPTLC3 (104991603).
2) 3-Dehydrosphinganine => Sphinganine. Sphinganine + NADP+ <=> 3-Dehydrosphinganine + NADPH + H+ (R02978, EC 1.1.1.102). Catalysed by 3-dehydrosphinganine reductase: KDSR (104999273).
3) Sphinganine => Dihydroceramide. Acyl-CoA + Sphinganine <=> CoA + Dihydroceramide (R06517, EC 2.3.1.291, 2.3.1.297, 2.3.1.298, 2.3.1.299). Catalysed by sphingoid base N-stearoyltransferase: CERS1 (104993866); sphingoid base N-palmitoyltransferase: CERS5 (105001498), CERS6 (105002359); very-long-chain ceramide synthase: CERS4 (104979757), CERS2 (104987650); very-long-chain ceramide synthase / ultra-long-chain ceramide synthase: CERS3 (104992832).
4) Dihydroceramide => N-Acylsphingosine. Dihydroceramide + 2 Ferrocytochrome b5 + Oxygen + 2 H+ <=> N-Acylsphingosine + 2 Ferricytochrome b5 + 2 H2O (R06519, EC 1.14.19.17). Catalysed by sphingolipid 4-desaturase/C4-monooxygenase: DEGS2 (104996962), DEGS1 (104997878).
5) N-Acylsphingosine => Sphingosine. N-Acylsphingosine + H2O <=> Fatty acid + Sphingosine (R01494, EC 3.5.1.23). Catalysed by alkaline ceramidase: ACER1 (104979914), ACER2 (105000954); acid ceramidase: ASAH1 (105001915); neutral ceramidase: ASAH2 (104982770).

Lactosylceramide biosynthesis (module M00066, complete in this genome)
1) N-Acylsphingosine => Glucosylceramide. UDP-glucose + N-Acylsphingosine <=> UDP + Glucosylceramide (R01497, EC 2.4.1.80). Catalysed by ceramide glucosyltransferase: UGCG (104991182).
2) Glucosylceramide => Lactosylceramide. Glucosylceramide + UDP-alpha-D-galactose <=> Lactosylceramide + UDP (R03354, EC 2.4.1.274). Catalysed by beta-1,4-galactosyltransferase 6: B4GALT6 (104980320); beta-1,4-galactosyltransferase 5: B4GALT5 (104985112).

Sphingosine degradation (module M00100, complete in this genome)
1) Sphingosine => Sphingosine 1-phosphate. Sphingosine + ATP <=> Sphingosine 1-phosphate + ADP (R01926, EC 2.7.1.91). Catalysed by sphingosine kinase: SPHK1 (105000373), SPHK2 (104995615).
2) Sphingosine 1-phosphate => Ethanolamine phosphate. Sphingosine 1-phosphate <=> Ethanolamine phosphate + Hexadecenal (R06516, EC 4.1.2.27). Catalysed by sphinganine-1-phosphate aldolase: SGPL1 (104997553).

Sulfoglycolipids biosynthesis, ceramide/1-alkyl-2-acylglycerol => sulfatide/seminolipid (module M00067, complete in this genome)
1) N-Acylsphingosine => Galactosylceramide. UDP-alpha-D-galactose + N-Acylsphingosine <=> UDP + Galactosylceramide (R01500, EC 2.4.1.47). Catalysed by ceramide galactosyltransferase: UGT8 (105002052).
2) Galactosylceramide => Sulfatide. 3'-Phosphoadenylyl sulfate + Galactosylceramide <=> Adenosine 3',5'-bisphosphate + Sulfatide (R04017, EC 2.8.2.11). Catalysed by galactosylceramide sulfotransferase: GAL3ST1 (104980233).
3) New starting compound: 1-Alkyl-2-acylglycerol => Galactosyl-1-alkyl-2-acylglycerol. 1-Alkyl-2-acylglycerol + UDP-alpha-D-galactose <=> Galactosyl-1-alkyl-2-acylglycerol + UDP (R10804, EC 2.4.1.47). Catalysed by ceramide galactosyltransferase: UGT8.
4) Galactosyl-1-alkyl-2-acylglycerol => Seminolipid. 3'-Phosphoadenylyl sulfate + Galactosyl-1-alkyl-2-acylglycerol <=> Adenosine 3',5'-bisphosphate + Seminolipid (R10805, EC 2.8.2.11). Catalysed by galactosylceramide sulfotransferase: GAL3ST1.

Further reactions
  Dihydroceramide => Sphinganine. Dihydroceramide + H2O <=> Fatty acid + Sphinganine (R06518, EC 3.5.1.23). Catalysed by dihydroceramidase: ACER3 (104982412); acid ceramidase: ASAH1; neutral ceramidase: ASAH2.
  Sphinganine => Sphinganine 1-phosphate. ATP + Sphinganine <=> ADP + Sphinganine 1-phosphate (R02976, EC 2.7.1.91). Catalysed by sphingosine kinase: SPHK1, SPHK2.
  Sphinganine 1-phosphate => Ethanolamine phosphate. Sphinganine 1-phosphate <=> Ethanolamine phosphate + Hexadecanal (R02464, EC 4.1.2.27). Catalysed by sphinganine-1-phosphate aldolase: SGPL1.
  Sphinganine 1-phosphate => Sphinganine. Sphinganine 1-phosphate + H2O <=> Sphinganine + Orthophosphate (R06520, EC 3.1.3.4). Catalysed by phospholipid phosphatase: PLPP2 (104991921), PLPP3 (105000164), PLPP1 (105001072); sphingosine-1-phosphate phosphatase 1: SGPP1 (104993515); sphingosine-1-phosphate phosphotase 2: SGPP2 (104986515).
  Phytoceramide => Phytosphingosine. Phytoceramide + H2O <=> Fatty acid + Phytosphingosine (R06528, EC 3.5.1.23). Catalysed by acid ceramidase: ASAH1; neutral ceramidase: ASAH2.
  N-Acylsphingosine => Ceramide 1-phosphate. ATP + N-Acylsphingosine <=> ADP + Ceramide 1-phosphate (R01495, EC 2.7.1.138). Catalysed by ceramide kinase: CERK (104999230).
  Ceramide 1-phosphate => N-Acylsphingosine. Ceramide 1-phosphate + H2O <=> N-Acylsphingosine + Orthophosphate (R06522, EC 3.1.3.4). Catalysed by phospholipid phosphatase: PLPP2, PLPP3, PLPP1; sphingosine-1-phosphate phosphatase 1: SGPP1; sphingosine-1-phosphate phosphotase 2: SGPP2.
  Galactosylceramide => N-Acylsphingosine. Galactosylceramide + H2O <=> D-Galactose + N-Acylsphingosine (R03617, EC 3.2.1.46). Catalysed by galactosylceramidase: GALC (104987109).
  Sphingomyelin => N-Acylsphingosine. Sphingomyelin + H2O <=> N-Acylsphingosine + Choline phosphate (R02541, EC 3.1.4.12). Catalysed by sphingomyelin phosphodiesterase: SMPD1 (104988012); sphingomyelin phosphodiesterase 2: SMPD2 (105000660); sphingomyelin phosphodiesterase 3: SMPD3 (104996664); sphingomyelin phosphodiesterase 4: SMPD4 (104993370); ectonucleotide pyrophosphatase/phosphodiesterase family member 7: ENPP7 (105000572), 104988996.
  N-Acylsphingosine <=> Sphingomyelin. N-Acylsphingosine + Phosphatidylcholine <=> Sphingomyelin + 1,2-Diacyl-sn-glycerol (R08969, EC 2.7.8.27). Catalysed by sphingomyelin synthase / ceramide phosphoethanolamine synthase / phosphatidylethanolamine phospholipase C: SGMS1 (104982767), SGMS2 (105002092).
  N-Acylsphingosine => Ceramide phosphoethanolamine. Phosphatidylethanolamine + N-Acylsphingosine <=> Ceramide phosphoethanolamine + 1,2-Diacyl-sn-glycerol (R13541, EC 2.7.8.48). Catalysed by sphingomyelin synthase / ceramide phosphoethanolamine synthase / phosphatidylethanolamine phospholipase C: SGMS1, SGMS2.
  Digalactosylceramide => Galactosylceramide. Digalactosylceramide + H2O <=> Galactosylceramide + D-Galactose (R04019, EC 3.2.1.22). Catalysed by alpha-galactosidase: GLA (105005082).
  Sulfatide => Galactosylceramide. Sulfatide + H2O <=> Galactosylceramide + Sulfate (R04856, EC 3.1.6.8). Catalysed by arylsulfatase A: ARSA (104992848).
  Digalactosylceramide => Digalactosylceramide sulfate. 3'-Phosphoadenylyl sulfate + Digalactosylceramide <=> Adenosine 3',5'-bisphosphate + Digalactosylceramide sulfate (R05105, EC 2.8.2.11). Catalysed by galactosylceramide sulfotransferase: GAL3ST1.
  Sphingosine => N-Acylsphingosine. Acyl-CoA + Sphingosine <=> CoA + N-Acylsphingosine (R01496, EC 2.3.1.291, 2.3.1.297, 2.3.1.298, 2.3.1.299). Catalysed by sphingoid base N-stearoyltransferase: CERS1; sphingoid base N-palmitoyltransferase: CERS5, CERS6; very-long-chain ceramide synthase: CERS4, CERS2; very-long-chain ceramide synthase / ultra-long-chain ceramide synthase: CERS3.
  Sphingosine => Psychosine. UDP-alpha-D-galactose + Sphingosine <=> UDP + Psychosine (R01928, EC 2.4.1.47). Catalysed by ceramide galactosyltransferase: UGT8.
  Psychosine => Sphingosine. Psychosine + H2O <=> D-Galactose + Sphingosine (R13179, EC 3.2.1.46). Catalysed by galactosylceramidase: GALC.
  Glucosylceramide => N-Acylsphingosine. Glucosylceramide + H2O <=> D-Glucose + N-Acylsphingosine (R01498, EC 3.2.1.45). Catalysed by glucosylceramidase: GBA1 (104987404); non-lysosomal glucosylceramidase: GBA2 (104993013).
  Lactosylceramide => Glucosylceramide. Lactosylceramide + H2O <=> Glucosylceramide + D-Galactose (R03355, EC 3.2.1.23). Catalysed by beta-galactosidase: GLB1 (104985424).
  Lactosylceramide => Lactosylceramide sulfate. 3'-Phosphoadenylyl sulfate + Lactosylceramide <=> Adenosine 3',5'-bisphosphate + Lactosylceramide sulfate (R12960, EC 2.8.2.11). Catalysed by galactosylceramide sulfotransferase: GAL3ST1.
  Lactosylceramide sulfate => Lactosylceramide. Lactosylceramide sulfate + H2O <=> Lactosylceramide + Sulfate (R12961, EC 3.1.6.8). Catalysed by arylsulfatase A: ARSA.
  Lactosylceramide sulfate => Gangliotriaosylceramide-II3 sulfate. UDP-N-acetyl-D-galactosamine + Lactosylceramide sulfate <=> UDP + Gangliotriaosylceramide-II3 sulfate (R12962, EC 2.4.1.92). Catalysed by (N-Acetylneuraminyl)-galactosylglucosylceramide N-acetylgalactosaminyltransferase: B4GALNT1 (104988128).
  Gangliotriaosylceramide-II3 sulfate => Lactosylceramide sulfate. Gangliotriaosylceramide-II3 sulfate + H2O <=> Lactosylceramide sulfate + N-Acetyl-D-galactosamine (R12963, EC 3.2.1.52). Catalysed by hexosaminidase: 104998398, 104998454, HEXA (104982066).
  Sphingosine 1-phosphate => Sphingosine. Sphingosine 1-phosphate + H2O <=> Sphingosine + Orthophosphate (R06521, EC 3.1.3.4). Catalysed by phospholipid phosphatase: PLPP2, PLPP3, PLPP1; sphingosine-1-phosphate phosphatase 1: SGPP1; sphingosine-1-phosphate phosphotase 2: SGPP2.
  GM4 => Galactosylceramide. Galactosylceramide + N-Acetylneuraminate <=> GM4 + H2O (R04018, EC 3.2.1.18). Catalysed by sialidase-1: NEU1 (104983800); sialidase-2/3/4: NEU3 (104994113), NEU2 (104989527).
  Globoside => alpha-D-Galactosyl-(1->4)-beta-D-galactosyl-(1->4)-beta-D-glucosyl-(1<->1)-ceramide. alpha-D-Galactosyl-(1->4)-beta-D-galactosyl-(1->4)-beta-D-glucosyl-(1<->1)-ceramide + N-Acetyl-D-galactosamine <=> Globoside + H2O (R04184, EC 3.2.1.52). Catalysed by hexosaminidase: 104998398, 104998454, HEXA.
  alpha-D-Galactosyl-(1->4)-beta-D-galactosyl-(1->4)-beta-D-glucosyl-(1<->1)-ceramide => Lactosylceramide. alpha-D-Galactosyl-(1->4)-beta-D-galactosyl-(1->4)-beta-D-glucosyl-(1<->1)-ceramide + H2O <=> D-Galactose + Lactosylceramide (R03618, EC 3.2.1.22). Catalysed by alpha-galactosidase: GLA.
  D-Galactosyl-N-acetyl-D-galactosaminyl-(N-acetylneuraminyl)-D-galactosyl-D-glucosylceramide => N-Acetyl-D-galactosaminyl-(N-acetylneuraminyl)-D-galactosyl-D-glucosylceramide. D-Galactosyl-N-acetyl-D-galactosaminyl-(N-acetylneuraminyl)-D-galactosyl-D-glucosylceramide + H2O <=> N-Acetyl-D-galactosaminyl-(N-acetylneuraminyl)-D-galactosyl-D-glucosylceramide + D-Galactose (R04633, EC 3.2.1.23). Catalysed by beta-galactosidase: GLB1.
  N-Acetyl-D-galactosaminyl-(N-acetylneuraminyl)-D-galactosyl-D-glucosylceramide => GM3. N-Acetyl-D-galactosaminyl-(N-acetylneuraminyl)-D-galactosyl-D-glucosylceramide + H2O <=> GM3 + N-Acetyl-D-galactosamine (R04586, EC 3.2.1.52). Catalysed by hexosaminidase: 104998398, 104998454, HEXA.
  GM3 => Lactosylceramide. Lactosylceramide + N-Acetylneuraminate <=> GM3 + H2O (R03491, EC 3.2.1.18). Catalysed by sialidase-1: NEU1; sialidase-2/3/4: NEU3, NEU2.
  GA1 => GA2. GA1 + H2O <=> GA2 + D-Galactose (R05112, EC 3.2.1.23). Catalysed by beta-galactosidase: GLB1.
  GA2 => Lactosylceramide. GA2 + H2O <=> Lactosylceramide + N-Acetyl-D-galactosamine (R03492, EC 3.2.1.52). Catalysed by hexosaminidase: 104998398, 104998454, HEXA.
  D-Glucosylsphingosine => Sphingosine. D-Glucosylsphingosine + H2O <=> D-Glucose + Sphingosine (R13178, EC 3.2.1.45). Catalysed by glucosylceramidase: GBA1; non-lysosomal glucosylceramidase: GBA2.

Other genes on the map
  GM2A (104996333): ganglioside GM2 activator [K12383]
  PSAPL1 (104999082): proactivator polypeptide-like 1 [K12382]
  PSAP (104997476): prosaposin isoform X1 [K12382]

Compounds on the reference map, across all species
L-Serine; Palmitoyl-CoA; N-Acylsphingosine; Sphingosine; Ethanolamine phosphate; Sphingomyelin; Sphinganine; Sphinganine 1-phosphate; Glucosylceramide; Lactosylceramide; Psychosine; Galactosylceramide; 3-Dehydrosphinganine; Ceramide 1-phosphate; D-Glucosylsphingosine; Globoside; Lactosylceramide sulfate; Sphingosyl-phosphocholine; GM3; alpha-D-Galactosyl-(1->4)-beta-D-galactosyl-(1->4)-beta-D-glucosyl-(1<->1)-ceramide; N-Acetyl-D-galactosaminyl-(N-acetylneuraminyl)-D-galactosyl-D-glucosylceramide; D-Galactosyl-N-acetyl-D-galactosaminyl-(N-acetylneuraminyl)-D-galactosyl-D-glucosylceramide; Ceramide 2-aminoethylphosphonate; Ceramide phosphoethanolamine; Sphingosine 1-phosphate; Sulfatide; Digalactosylceramide; Digalactosylceramide sulfate; GM4; GA2; GA1; Dihydroceramide; Phytosphingosine; Phytoceramide; Gangliotriaosylceramide-II3 sulfate

Modules complete in this genome
  Lactosylceramide biosynthesis (M00066)
  Sphingosine biosynthesis (M00099)
  Sphingosine degradation (M00100)
  Sulfoglycolipids biosynthesis, ceramide/1-alkyl-2-acylglycerol => sulfatide/seminolipid (M00067)
  Ceramide biosynthesis (M00094)

Related pathways
  Glycine, serine and threonine metabolism; Glycosphingolipid biosynthesis - lacto and neolacto series; Glycosphingolipid biosynthesis - globo and isoglobo series; Glycosphingolipid biosynthesis - ganglio series
